pyrimidine deoxyribonucleotides de novo biosynthesis III in Hypericibacter adhaerens
Subsystem of Hypericibacter-adhaerens (paromita98/RECONSTRUCTION-OF-GENOME-SCALE-METABOLIC-MODEL), a genome-scale metabolic model of Hypericibacter adhaerens. It holds 49 reactions and 20 genes.

1. ATP phosphohydrolase (protein-secreting) (rxn00062_c0), EC 7.1.2.2, 3.6.3.14
   H2O + ATP => Phosphate + H+ + ADP  (cytosol)
   Genes: NZ_CP042582_1_5217949_5216423 or NZ_CP042582_1_1174458_1175528 or NZ_CP042582_1_1185364_1184279 or NZ_CP042582_1_1493488_1494483 or NZ_CP042582_1_2163517_2164590 or NZ_CP042582_1_2177406_2176384 or NZ_CP042582_1_2292031_2292870 or NZ_CP042582_1_2459916_2458855 or NZ_CP042582_1_2898009_2897002 or NZ_CP042582_1_3239736_3238672 or NZ_CP042582_1_3393399_3392464 or NZ_CP042582_1_3405335_3406087 or NZ_CP042582_1_4635718_4634663 or NZ_CP042582_1_4856798_4857874 or NZ_CP042582_1_5208186_5207281 or NZ_CP042582_1_5802232_5801198
   KEGG R00086; MetaNetX MNXR96131

2. NAD+ phosphohydrolase (rxn00076_c0), EC 3.6.1.9, 3.6.1.19
   H2O + NAD => 2 H+ + AMP + Nicotinamide ribonucleotide  (cytosol)
   Genes: NZ_CP042582_1_4127398_4126841 or NZ_CP042582_1_5857765_5857316
   KEGG R00103; MetaNetX MNXR101861

3. ATP:2'-deoxy-5-hydroxymethylcytidine-5'-diphosphate phosphotransferase (rxn00107_c0), EC 2.7.4.6
   ATP + 2'-Deoxy-5-hydroxymethylcytidine-5'-diphosphate <=> ADP + 2'-Deoxy-5-hydroxymethylcytidine-5'-triphosphate  (cytosol)
   Genes: NZ_CP042582_1_3481555_3481136
   KEGG R00139; MetaNetX MNXR106405

4. ATP:UDP phosphotransferase (rxn00117_c0), EC 2.7.4.6
   ATP + UDP <=> ADP + UTP  (cytosol)
   Genes: NZ_CP042582_1_3481555_3481136
   KEGG R00156; MetaNetX MNXR101935

5. UTP phosphohydrolase (rxn00120_c0), EC 3.6.1.15
   H2O + UTP => Phosphate + H+ + UDP  (cytosol)
   KEGG R00159; MetaNetX MNXR101933

6. Uridine triphosphate pyrophosphohydrolase (rxn00463_c0), EC 3.6.1.9, 3.6.1.19
   H2O + UTP => PPi + 2 H+ + UMP  (cytosol)
   Genes: NZ_CP042582_1_4127398_4126841 or NZ_CP042582_1_5857765_5857316
   KEGG R00662; MetaNetX MNXR102055

7. FAD nucleotidohydrolase (rxn00121_c0), EC 3.6.1.9, 3.6.1.19
   H2O + FAD => 2 H+ + AMP + FMN  (cytosol)
   Genes: NZ_CP042582_1_4127398_4126841 or NZ_CP042582_1_5857765_5857316
   KEGG R00160; MetaNetX MNXR99209

8. UDP-glucose glucophosphohydrolase (rxn00212_c0), EC 3.6.1.9, 3.6.1.19
   H2O + UDP-glucose => 2 H+ + UMP + Glucose-1-phosphate  (cytosol)
   Genes: NZ_CP042582_1_4127398_4126841 or NZ_CP042582_1_5857765_5857316
   MetaNetX MNXR105070

9. ATP:GDP phosphotransferase (rxn00237_c0), EC 2.7.4.6
   ATP + GDP <=> ADP + GTP  (cytosol)
   Genes: NZ_CP042582_1_3481555_3481136
   KEGG R00330; MetaNetX MNXR96119

10. GTP phosphohydrolase (vesicle-releasing) (rxn00241_c0), EC 3.6.1.15
   H2O + GTP => Phosphate + H+ + GDP  (cytosol)
   KEGG R00335; MetaNetX MNXR102043

11. GTP diphosphohydrolase (diphosphate-forming) (rxn00301_c0), EC 3.6.1.9, 3.6.1.19
   H2O + GTP => PPi + 2 H+ + GMP  (cytosol)
   Genes: NZ_CP042582_1_4127398_4126841 or NZ_CP042582_1_5857765_5857316
   KEGG R00426; MetaNetX MNXR102052

12. 3'-phosphoadenylyl-sulfate sulfohydrolase (rxn00359_c0), EC 3.6.1.9, 3.6.1.19
   H2O + 3-phosphoadenylylsulfate => 2 H+ + Adenosine 3-5-bisphosphate + Sulfate  (cytosol)
   Genes: NZ_CP042582_1_4127398_4126841 or NZ_CP042582_1_5857765_5857316
   KEGG R00507; MetaNetX MNXR102378

13. Thiamin diphosphate phosphohydrolase (rxn00436_c0), EC 3.6.1.15
   H2O + TPP => Phosphate + 2 H+ + Thiamine phosphate  (cytosol)
   KEGG R00615; MetaNetX MNXR104756

14. XTP pyrophosphohydrolase (rxn01962_c0), EC 3.6.1.9, 3.6.1.19
   H2O + XTP => PPi + 2 H+ + XMP  (cytosol)
   Genes: NZ_CP042582_1_4127398_4126841 or NZ_CP042582_1_5857765_5857316
   KEGG R02720; MetaNetX MNXR102051

15. Deamino-NAD+ nucleotidohydrolase (rxn02154_c0), EC 3.6.1.9, 3.6.1.19
   H2O + Deamido-NAD => 2 H+ + AMP + Nicotinate ribonucleotide  (cytosol)
   Genes: NZ_CP042582_1_4127398_4126841 or NZ_CP042582_1_5857765_5857316
   KEGG R03004; MetaNetX MNXR97624

16. Dephospho-CoA nucleotidohydrolase (rxn02176_c0), EC 3.6.1.9, 3.6.1.19
   H2O + Dephospho-CoA => 2 H+ + AMP + Phosphopantetheine  (cytosol)
   Genes: NZ_CP042582_1_4127398_4126841 or NZ_CP042582_1_5857765_5857316
   KEGG R03036; MetaNetX MNXR97763

17. Dinucleotide nucleotidohydrolase (rxn05763_c0), EC 3.6.1.9, 3.6.1.19
   H2O + Dinucleotide => 2 Mononucleotide  (cytosol)
   Genes: NZ_CP042582_1_4127398_4126841 or NZ_CP042582_1_5857765_5857316
   KEGG R00056; MetaNetX MNXR106363

18. nucleoside-triphosphatase (XTP) (rxn09012_c0), EC 3.6.1.15
   H2O + XTP => Phosphate + H+ + XDP  (cytosol)
   MetaNetX MNXR102041

19. inosine triphosphate pyrophosphatase (rxn11771_c0), EC 3.6.1.9, 3.6.1.19
   H2O + 6-Thioinosine-5'-triphosphate => PPi + H+ + 6-Thioinosine 5'-monophosphate  (cytosol)
   Genes: NZ_CP042582_1_4127398_4126841 or NZ_CP042582_1_5857765_5857316
   KEGG R08243; MetaNetX MNXR111800

20. ATP:nucleoside-diphosphate phosphotransferase (rxn00238_c0), EC 2.7.4.6
   ATP + NDP <=> ADP + NTP  (cytosol)
   Genes: NZ_CP042582_1_3481555_3481136
   KEGG R00331; MetaNetX MNXR106478

21. NTP phosphohydrolase (rxn01666_c0), EC 3.6.1.15
   H2O + NTP => Phosphate + H+ + NDP  (cytosol)
   KEGG R02319; MetaNetX MNXR107440

22. CTP phosphohydrolase (rxn00408_c0), EC 3.6.1.15
   H2O + CTP => Phosphate + H+ + CDP  (cytosol)
   KEGG R00569; MetaNetX MNXR102045

23. ATP:CDP phosphotransferase (rxn00409_c0), EC 2.7.4.6
   ATP + CDP <=> ADP + CTP  (cytosol)
   Genes: NZ_CP042582_1_3481555_3481136
   KEGG R00570; MetaNetX MNXR101936

24. 2'-Deoxycytidine diphosphate:oxidized-thioredoxin 2'-oxidoreductase (rxn06076_c0), EC 1.17.4.1
   CDP + trdrd => H2O + dCDP + trdox  (cytosol)
   KEGG R02024; MetaNetX MNXR104064

25. ATP:dCDP phosphotransferase (rxn01673_c0), EC 2.7.4.6
   ATP + dCDP <=> ADP + dCTP  (cytosol)
   Genes: NZ_CP042582_1_3481555_3481136
   KEGG R02326; MetaNetX MNXR101939

26. nucleoside triphosphate phosphohydrolase (rxn10584_c0), EC 3.6.1.15
   H2O + dCTP => Phosphate + H+ + dCDP  (cytosol)
   MetaNetX MNXR102046

27. 2'-Deoxyribonucleoside diphosphate:oxidized-thioredoxin 2'-oxidoreductase (rxn06641_c0), EC 1.17.4.1
   H2O + trdox + 2'-Deoxyribonucleoside diphosphate <=> trdrd + Ribonucleoside diphosphate  (cytosol)
   KEGG R04294; MetaNetX MNXR108790

28. 2'-Deoxyadenosine 5'-diphosphate:oxidized-thioredoxin 2'-oxidoreductase (rxn05231_c0), EC 1.17.4.1
   ADP + trdrd => H2O + dADP + trdox  (cytosol)
   KEGG R02017; MetaNetX MNXR104060

29. ATP:dADP phosphotransferase (rxn00839_c0), EC 2.7.4.6
   ATP + dADP <=> ADP + dATP  (cytosol)
   Genes: NZ_CP042582_1_3481555_3481136
   KEGG R01137; MetaNetX MNXR101940

30. nucleoside triphosphate phosphohydrolase (rxn10583_c0), EC 3.6.1.15
   H2O + dATP => Phosphate + H+ + dADP  (cytosol)
   MetaNetX MNXR102042

31. 2'-Deoxyguanosine 5'-diphosphate:oxidized-thioredoxin 2'-oxidoreductase (rxn05233_c0), EC 1.17.4.1
   GDP + trdrd => H2O + dGDP + trdox  (cytosol)
   KEGG R02019; MetaNetX MNXR104062

32. ATP:dGDP phosphotransferase (rxn01353_c0), EC 2.7.4.6
   ATP + dGDP <=> ADP + dGTP  (cytosol)
   Genes: NZ_CP042582_1_3481555_3481136
   KEGG R01857; MetaNetX MNXR96118

33. 2'-Deoxyguanosine 5'-triphosphate diphosphohydrolase (rxn01351_c0), EC 3.6.1.9, 3.6.1.19
   H2O + dGTP => PPi + 2 H+ + dGMP  (cytosol)
   Genes: NZ_CP042582_1_4127398_4126841 or NZ_CP042582_1_5857765_5857316
   KEGG R01855; MetaNetX MNXR102049

34. nucleoside triphosphate phosphohydrolase (rxn09516_c0), EC 3.6.1.15
   H2O + dGTP => Phosphate + H+ + dGDP  (cytosol)
   MetaNetX MNXR102044

35. 2'-Deoxyuridine 5'-diphosphate:oxidized-thioredoxin 2'-oxidoreductase (rxn06075_c0), EC 1.17.4.1
   UDP + trdrd => H2O + dUDP + trdox  (cytosol)
   KEGG R02018; MetaNetX MNXR104066

36. ATP:dUMP phosphotransferase (rxn01517_c0), EC 2.7.4.12, 2.7.4.13, 2.7.4.9
   H+ + ATP + dUMP <=> ADP + dUDP  (cytosol)
   KEGG R02098; MetaNetX MNXR105160

37. ATP:dUDP phosphotransferase (rxn01678_c0), EC 2.7.4.6
   ATP + dUDP <=> ADP + dUTP  (cytosol)
   Genes: NZ_CP042582_1_3481555_3481136
   KEGG R02331; MetaNetX MNXR101938

38. dUTP nucleotidohydrolase (rxn01519_c0), EC 3.6.1.9, 3.6.1.19
   H2O + dUTP => PPi + 2 H+ + dUMP  (cytosol)
   Genes: NZ_CP042582_1_4127398_4126841 or NZ_CP042582_1_5857765_5857316
   KEGG R02100; MetaNetX MNXR97822

39. 5,10-methylenetetrahydrofolate,NADPH:dUMP C-methyltransferase (rxn04464_c0), EC 2.1.1.148
   5-10-Methylenetetrahydrofolate + FADH2 + dUMP => H+ + FAD + Tetrahydrofolate + dTMP  (cytosol)
   Genes: NZ_CP042582_1_1364642_1365412

40. ATP:dTMP phosphotransferase (rxn01513_c0), EC 2.7.4.12, 2.7.4.13, 2.7.4.9
   H+ + ATP + dTMP <=> ADP + dTDP  (cytosol)
   KEGG R02094; MetaNetX MNXR97804

41. ATP:dTDP phosphotransferase (rxn01512_c0), EC 2.7.4.6
   ATP + dTDP <=> ADP + TTP  (cytosol)
   Genes: NZ_CP042582_1_3481555_3481136
   KEGG R02093; MetaNetX MNXR101937

42. NUCLEOSIDE-TRIPHOSPHATASE-RXN (rxn38189_c0), EC 3.6.1.15
   H2O + TTP => Phosphate + H+ + dTDP  (cytosol)

43. dUTP nucleotidohydrolase (rxn01677_c0), EC 3.6.1.15
   H2O + dUTP => Phosphate + H+ + dUDP  (cytosol)
   KEGG R02330; MetaNetX MNXR102047

44. ITP phosphohydrolase (rxn00513_c0), EC 3.6.1.15
   H2O + ITP => Phosphate + H+ + IDP  (cytosol)
   KEGG R00719; MetaNetX MNXR100892

45. ATP:IDP phosphotransferase (rxn00515_c0), EC 2.7.4.6
   ATP + IDP <=> ADP + ITP  (cytosol)
   Genes: NZ_CP042582_1_3481555_3481136
   KEGG R00722; MetaNetX MNXR101941

46. Inosine 5'-triphosphate pyrophosphohydrolase (rxn00514_c0), EC 3.6.1.9, 3.6.1.19
   H2O + ITP => PPi + 2 H+ + IMP  (cytosol)
   Genes: NZ_CP042582_1_4127398_4126841 or NZ_CP042582_1_5857765_5857316
   KEGG R00720; MetaNetX MNXR102056

47. ATP:dIDP phosphotransferase (rxn02517_c0), EC 2.7.4.6
   ATP + dIDP <=> ADP + dITP  (cytosol)
   Genes: NZ_CP042582_1_3481555_3481136
   KEGG R03530; MetaNetX MNXR101934

48. 2'-Deoxyinosine-5'-triphosphate pyrophosphohydrolase (rxn02518_c0), EC 3.6.1.9, 3.6.1.19
   H2O + dITP => PPi + 2 H+ + dIMP  (cytosol)
   Genes: NZ_CP042582_1_4127398_4126841 or NZ_CP042582_1_5857765_5857316
   KEGG R03531; MetaNetX MNXR102050

49. nucleoside-triphosphatase (dITP) (rxn09011_c0), EC 3.6.1.15
   H2O + dITP => Phosphate + H+ + dIDP  (cytosol)

Genes: NZ_CP042582_1_5217949_5216423, NZ_CP042582_1_1174458_1175528, NZ_CP042582_1_1185364_1184279, NZ_CP042582_1_1493488_1494483, NZ_CP042582_1_2163517_2164590, NZ_CP042582_1_2177406_2176384, NZ_CP042582_1_2292031_2292870, NZ_CP042582_1_2459916_2458855, NZ_CP042582_1_2898009_2897002, NZ_CP042582_1_3239736_3238672, NZ_CP042582_1_3393399_3392464, NZ_CP042582_1_3405335_3406087, NZ_CP042582_1_4635718_4634663, NZ_CP042582_1_4856798_4857874, NZ_CP042582_1_5208186_5207281, NZ_CP042582_1_5802232_5801198, NZ_CP042582_1_4127398_4126841, NZ_CP042582_1_5857765_5857316, NZ_CP042582_1_3481555_3481136, NZ_CP042582_1_1364642_1365412